# Base excision repair - Paraburkholderia hospita
KEGG pathway phs03410
Organism: Paraburkholderia hospita (Prokaryotes > Bacteria > Betaproteobacteria > Paraburkholderia)
Projected from a reference pathway through KEGG orthologs, so not all of it need apply to this organism.
Class: Genetic Information Processing > Replication and repair

## Genes
  nth (C2L64_11850): endonuclease III [K10773; EC 3.2.2.-, 4.2.99.18]
  C2L64_16100: uracil-DNA glycosylase [K03648; EC 3.2.2.27]
  mutY (C2L64_01785): A/G-specific adenine glycosylase [K03575; EC 3.2.2.31]
  C2L64_26650: DNA-3-methyladenine glycosylase [K03652; EC 3.2.2.21]
  C2L64_42195: DNA-3-methyladenine glycosylase [K03652; EC 3.2.2.21]
  C2L64_01780: bifunctional DNA-formamidopyrimidine glycosylase/DNA-(apurinic or apyrimidinic site) lyase [K10563; EC 3.2.2.23, 4.2.99.18]
  C2L64_18225: DNA-3-methyladenine glycosylase 2 family protein [K01247; EC 3.2.2.21]
  C2L64_06295: DNA-3-methyladenine glycosylase 2 family protein [K01247; EC 3.2.2.21]
  C2L64_17700: DNA-3-methyladenine glycosylase I [K01246; EC 3.2.2.20]
  C2L64_33195: DNA-3-methyladenine glycosylase I [K01246; EC 3.2.2.20]
  C2L64_34005: G/U mismatch-specific DNA glycosylase [K03649; EC 3.2.2.28]
  C2L64_06460: uracil-DNA glycosylase [K21929; EC 3.2.2.27]
  C2L64_06745: uracil-DNA glycosylase [K21929; EC 3.2.2.27]
  xth (C2L64_00270): exodeoxyribonuclease III [K01142; EC 3.1.11.2]
  xth (C2L64_26285): exodeoxyribonuclease III [K01142; EC 3.1.11.2]
  xth (C2L64_05795): exodeoxyribonuclease III [K01142; EC 3.1.11.2]
  C2L64_31630: DNA polymerase I [K02335; EC 2.7.7.7]
  recJ (C2L64_05980): single-stranded-DNA-specific exonuclease RecJ [K07462; EC 3.1.-.-]
  ligA (C2L64_06560): NAD-dependent DNA ligase LigA [K01972; EC 6.5.1.2]
